A KEGG organism pathway
Organism: Macrococcus epidermidis (Prokaryotes > Bacteria > Bacilli > Macrococcus)
Projected from a reference pathway through KEGG orthologs, so not all of it need apply to this organism.
Only part of this genome's gene assignments is listed here.

[Reactions]
Chloroacetaldehyde => Chloroacetic acid. Chloroacetaldehyde + NAD+ + H2O <=> Chloroacetic acid + NADH + H+ (R05286, EC 1.2.1.3). Catalysed by aldehyde dehydrogenase (NAD+): KFV12_03205.
Chloroacetic acid => Glycolate. Chloroacetic acid + H2O <=> Glycolate + Hydrochloric acid (R05287, EC 3.8.1.2). Catalysed by 2-haloacid dehalogenase: KFV12_09785.
trans-3-Chloro-2-propene-1-ol => trans-3-Chloroallyl aldehyde. trans-3-Chloro-2-propene-1-ol + NAD+ <=> trans-3-Chloroallyl aldehyde + NADH + H+ (R05233, EC 1.1.1.1). Catalysed by S-(hydroxymethyl)glutathione dehydrogenase / alcohol dehydrogenase: KFV12_00645.
trans-3-Chloroallyl aldehyde => trans-3-Chloroacrylic acid. trans-3-Chloroallyl aldehyde + H2O <=> trans-3-Chloroacrylic acid + 2 H+ (R05237, EC 1.2.1.3). Catalysed by aldehyde dehydrogenase (NAD+): KFV12_03205.
cis-3-Chloro-2-propene-1-ol => cis-3-Chloroallyl aldehyde. cis-3-Chloro-2-propene-1-ol + NAD+ <=> cis-3-Chloroallyl aldehyde + NADH + H+ (R05234, EC 1.1.1.1). Catalysed by S-(hydroxymethyl)glutathione dehydrogenase / alcohol dehydrogenase: KFV12_00645.
cis-3-Chloroallyl aldehyde => cis-3-Chloroacrylic acid. cis-3-Chloroallyl aldehyde + H2O <=> cis-3-Chloroacrylic acid + 2 H+ (R05238, EC 1.2.1.3). Catalysed by aldehyde dehydrogenase (NAD+): KFV12_03205.

The pathway described above: Chloroalkane and chloroalkene degradation - Macrococcus epidermidis
KEGG pathway mepi00625
Class: Metabolism > Xenobiotics biodegradation and metabolism
